L-proline degradation into L-glutamate in Lentzea tibetensis

Class: Amino-acid degradation. Proteins placed by automatic annotation (unreviewed entries).

Sub-pathway: L-glutamate from L-proline
Step 1 of 2: proline dehydrogenase (EC 1.5.5.2). Genes: FKR81_30800 (A0A563EL02), FKR81_08940 (A0A563EXK8)
  L-proline + a quinone = (S)-1-pyrroline-5-carboxylate + a quinol + H(+) [RHEA:23784]
Step 2 of 2: L-glutamate gamma-semialdehyde dehydrogenase (EC 1.2.1.88). Genes: pruA (FKR81_08935, A0A563EXR0), pruA (FKR81_04215, A0A563F068)
  L-glutamate 5-semialdehyde + NAD(+) + H2O = L-glutamate + NADH + 2 H(+) [RHEA:30235]
